Gluconeogenesis in Mucilaginibacter ginsenosidivorans

Class: Carbohydrate biosynthesis. Proteins placed by automatic annotation (unreviewed entries).

Member: pyruvate, water dikinase (EC 2.7.9.2). Genes: ppsA (FRZ54_05790, A0A5B8UTR0)
  pyruvate + ATP + H2O = phosphoenolpyruvate + AMP + phosphate + 2 H(+) [RHEA:11364]
Member: glucose-6-phosphate isomerase (EC 5.3.1.9). Genes: pgi (FRZ54_00030, A0A5B8UPM7)
  alpha-D-glucose 6-phosphate = beta-D-fructose 6-phosphate [RHEA:11816]
Member: triose-phosphate isomerase (EC 5.3.1.1). Genes: tpiA (FRZ54_15390, A0A5B8UY30)
  D-glyceraldehyde 3-phosphate = dihydroxyacetone phosphate [RHEA:18585]
Member: phosphoenolpyruvate carboxykinase (ATP) (EC 4.1.1.49). Genes: pckA (FRZ54_00845, A0A5B8UQ36)
  oxaloacetate + ATP = phosphoenolpyruvate + ADP + CO2 [RHEA:18617]
